KBase model GCF_000284235.1: genome-scale metabolic model of Arcobacter sp. L

The model has 1004 reactions, 973 metabolites and 614 genes. Metabolites by compartment: cytosol 903, extracellular space 70.
The model file names no subsystems; reactions are grouped by the subsystem or pathway that their identifiers have in BiGG, VMH, KEGG or MetaCyc, so a group may be only a fragment of its pathway.

Subsystems (reactions, genes):
- Reactions with no subsystem: 213, 164
- Exchange and demand reactions: 72, 0
- Glycerophospholipid metabolism: 62, 17
- Transport: 50, 34
- Purine metabolism: 49, 37
- Pyrimidine metabolism: 29, 23
- Fatty acid biosynthesis: 29, 14
- Porphyrin and chlorophyll metabolism: 26, 19
- Arginine and proline metabolism: 19, 17
- Phenylalanine, tyrosine and tryptophan biosynthesis: 19, 18
- Glycolysis / Gluconeogenesis: 18, 20
- Lipopolysaccharide biosynthesis: 18, 8
- Fatty acid elongation: 17, 3
- Folate biosynthesis: 15, 10
- Cysteine and methionine metabolism: 14, 11
- Glycine, serine and threonine metabolism: 14, 17
- Pantothenate and CoA biosynthesis: 12, 10
- Terpenoid backbone biosynthesis: 12, 6
- Alanine, aspartate and glutamate metabolism: 12, 17
- Transport, Inner Membrane: 12, 17
- Histidine metabolism: 11, 12
- Nicotinate and nicotinamide metabolism: 11, 8
- Amino sugar and nucleotide sugar metabolism: 11, 12
- Ubiquinone and other terpenoid-quinone biosynthesis: 11, 4
- Lysine biosynthesis: 10, 7
- Lipopolysaccharide Biosynthesis / Recycling: 10, 0
- Inorganic Ion Transport and Metabolism: 9, 18
- Oxidative Phosphorylation: 9, 20
- Riboflavin metabolism: 9, 8
- Propanoate metabolism: 9, 8
- Vitamin B6 metabolism: 8, 7
- Citrate cycle (TCA cycle): 8, 7
- Valine, leucine and isoleucine biosynthesis: 8, 9
- Glyoxylate and dicarboxylate metabolism: 8, 8
- Peptidoglycan biosynthesis: 7, 4
- One carbon pool by folate: 7, 4
- Valine, leucine and isoleucine degradation: 7, 4
- Cofactor and Prosthetic Group Biosynthesis: 5, 7
- Pyruvate metabolism: 5, 6
- Streptomycin biosynthesis: 5, 2
- Phenylalanine metabolism: 5, 6
- Pentose phosphate pathway: 5, 5
- Lysine degradation: 4, 4
- Thiamine metabolism: 4, 3
- Nitrogen metabolism: 4, 6
- Fatty Acid Degradation: 4, 3
- beta-Alanine metabolism: 4, 4
- Sulfur metabolism: 3, 1
- Citric Acid Cycle: 3, 6
- D-Glutamine and D-glutamate metabolism: 3, 3
- Biotin metabolism: 3, 3
- Transport, extracellular: 3, 4
- Benzoate degradation: 2, 2
- Cysteine Metabolism: 2, 3
- Taurine and hypotaurine metabolism: 2, 4
- Transport, Vacuolar: 2, 1
- Inositol phosphate metabolism: 2, 1
- Methane metabolism: 2, 2
- Carbon fixation in photosynthetic organisms: 2, 2
- Aminobenzoate degradation: 2, 2
- Starch and sucrose metabolism: 2, 2
- superpathway of chorismate metabolism: 2, 1
- Butanoate metabolism: 2, 4
- Fructose and mannose metabolism: 2, 3
- Glutathione metabolism: 2, 5
- adenosylcobalamin biosynthesis II (aerobic): 2, 2
- D-Alanine metabolism: 2, 1
- aerobic respiration I (cytochrome c): 2, 7
- long-chain fatty acid activation: 2, 2
- Valine, leucine, and isoleucine metabolism: 2, 1
- Glycerolipid metabolism: 2, 1
- Lipid A-core biosynthesis (E. coli K-12): 2, 0
- Biosynthesis of siderophore group nonribosomal peptides: 1, 2
- S-adenosyl-L-methionine cycle I: 1, 1
- superpathway of (Kdo)2-lipid A biosynthesis: 1, 1
- (aminomethyl)phosphonate degradation: 1, 1
- Purine and Pyrimidine Biosynthesis: 1, 1
- Cyanoamino acid metabolism: 1, 1
- superpathway of phospholipid biosynthesis I (bacteria): 1, 2
- Peptidoglycan Metabolism: 1, 1
- Pentose and glucuronate interconversions: 1, 1
- Lipoic acid metabolism: 1, 1
- superoxide radicals degradation: 1, 1
- TCA cycle VII (acetate-producers): 1, 1
- Galactose metabolism: 1, 1
- Oxidoreduction of electron transfer metabolites: 1, 26
- rubber biosynthesis: 1, 1
- Alanine and Aspartate Metabolism: 1, 1
- ATP biosynthesis: 1, 5
- Alternate Carbon Metabolism: 1, 2
- Carbohydrates and related molecules: 1, 2
- Synthesis and degradation of ketone bodies: 1, 2
- enterobacterial common antigen biosynthesis: 1, 1
- Methionine and cysteine metabolism: 1, 1
- Central Metabolism: 1, 4
- Carbon fixation pathways in prokaryotes: 1, 5
- Channel-type facilitator: 1, 2
- Styrene degradation: 1, 1
- Nucleotide Metabolism: 1, 2
- arsenic detoxification (mammals): 1, 1
- superpathway of histidine, purine, and pyrimidine biosynthesis: 1, 1
- Transport, Outer Membrane Porin: 1, 3
- Tryptophan metabolism: 1, 1
- superpathway of purine nucleotides de novo biosynthesis II: 1, 1
- Fatty acid activation: 1, 2
- Lipids: 1, 0
- Toluene degradation: 1, 0
- L-leucine degradation I: 1, 0
- Fatty acid synthesis: 1, 0
- L-lysine biosynthesis I: 1, 0
- Teichoic acid biosynthesis: 1, 0

Biomass reaction GramNegativeBiomass auto biomass: 35.5403 H2O + 40.1102 ATP + 0.00309647 NAD + 0.00309647 NADP + 0.00309647 CoA + 0.00309647 FAD + 0.00309647 Pyridoxal phosphate + 0.00309647 S-Adenosyl-L-methionine + 0.219088 L-Glutamate + 0.00309647 Heme + 0.00309647 Mn2+ + 0.50987 Glycine + 0.00309647 Zn2+ + 0.427934 L-Alanine + 0.135407 GTP + 0.285438 L-Lysine + 0.200831 L-Aspartate + 0.00309647 GSH + 0.00309647 Sulfate + 0.246697 L-Arginine + 0.0841036 CTP + 0.219088 L-Glutamine + 0.179456 L-Serine + 0.00309647 TPP + 0.00309647 Cu2+ + 0.127801 L-Methionine + 0.0908319 UTP + 0.00309647 Ca2+ + 0.0472019 L-Tryptophan + 0.154519 L-Phenylalanine + 0.120677 L-Tyrosine + 0.0761465 L-Cysteine + 0.00309647 Tetrahydrofolate + 0.00309647 Cl- + 0.375389 L-Leucine + 0.023524 dATP + 0.00309647 Putrescine + 0.0792636 L-Histidine + 0.184355 L-Proline + 0.200831 L-Asparagine + 0.00309647 Co2+ + 0.352233 L-Valine + 0.211073 L-Threonine + 0.00309647 Calomide + 0.00309647 10-Formyltetrahydrofolate + 0.00309647 K+ + 0.00309647 Riboflavin + 0.00852506 dGTP + 0.00309647 Mg + 0.00309647 Spermidine + 0.241799 L-Isoleucine + 0.00309647 5-Methyltetrahydrofolate + 0.00852506 dCTP + 0.023524 TTP + 0.00309647 Siroheme + 0.0250106 Bactoprenyl diphosphate + 0.00309647 Fe2+ + 0.00309647 fe3 + 0.00309647 ACP + 0.00309647 2-Demethylmenaquinone 8 + 0.0250106 core oligosaccharide lipid A + 0.00309647 Menaquinone 8 + 0.010648 phosphatidylethanolamine dioctadecanoyl + 0.010648 Phosphatidylglycerol dioctadecanoyl + 0.00309647 Ubiquinone-8 + 0.0250106 Peptidoglycan polymer (n subunits) + 0.010648 Diisoheptadecanoylphosphatidylethanolamine + 0.010648 Dianteisoheptadecanoylphosphatidylethanolamine + 0.010648 Diisoheptadecanoylphosphatidylglycerol + 0.010648 Dianteisoheptadecanoylphosphatidylglycerol + 0.010648 Stearoylcardiolipin (B. subtilis) + 0.010648 Isoheptadecanoylcardiolipin (B. subtilis) + 0.010648 Anteisoheptadecanoylcardiolipin (B. subtilis) + Protein biosynthesis + DNA replication + RNA transcription => 40 ADP + 39.9969 Phosphate + 0.484616 PPi + 40 H+ + 0.00309647 Dimethylbenzimidazole + 0.00309647 Cobinamide + Biomass + 0.00309647 apo-ACP + 0.0250106 Peptidoglycan polymer (n-1 subunits)